(S)-allantoin degradation in Paenibacillus rigui

Class: Nitrogen metabolism. Proteins placed by automatic annotation (unreviewed entries).

Sub-pathway: allantoate from (S)-allantoin
Step 1 of 1: allantoinase (EC 3.5.2.5). Genes: allB (CF651_06825, A0A229UUY5)
  (S)-allantoin + H2O = allantoate + H(+) [RHEA:17029]
